Lysine biosynthesis in unclassified Erysipelatoclostridium (metagenomic species pangenome msp_1700)
Subsystem of Gut microbiome atlas model msp_1700, a genome-scale metabolic model of unclassified Erysipelatoclostridium (metagenomic species pangenome msp_1700). It holds 10 reactions.
The model file names no subsystems; reactions are grouped by the subsystem or pathway that their identifiers have in BiGG, VMH, KEGG or MetaCyc, so a group may be only a fragment of its pathway.

reaction | equation | compartment | EC | gene rule | PMID
N6-Acetyl-LL-2,6-diaminoheptanedioate amidohydrolase | H2O + N-acetyl-LL-2,6-diaminopimelate -> Acetate + LL-2,6-Diaminopimelate | cytosol | 3.5.1.47 | - | -
N-Succinyl-LL-2,6-diaminoheptanedioate amidohydrolase | H2O + N-Succinyl-L-2,6-diaminopimelate <-> Succinate + LL-2,6-Diaminopimelate | cytosol | 3.5.1.18 | - | -
LL-2,6-Diaminoheptanedioate 2-epimerase | LL-2,6-Diaminopimelate <-> meso-2,6-Diaminopimelate | cytosol | 5.1.1.7 | - | -
meso-2,6-Diaminoheptanedioate carboxy-lyase | H+ + meso-2,6-Diaminopimelate -> CO2 + L-Lysine | cytosol | 4.1.1.20 | - | -
UDP-N-acetylmuramoyl-L-alanyl-D-glutamate:meso-2,6- | ATP + meso-2,6-Diaminopimelate + UDP-N-acetylmuramoyl-L-alanyl-D-glutamate -> ADP + Phosphate + H+ + UDP-N-acetylmuramoyl-L-alanyl-D-gamma-glutamyl-meso-2-6-diaminopimelate | cytosol | 6.3.2.13 | - | -
UDP-N-acetylmuramoyl-L-alanyl-D-glutamyl-meso-2,6- | ATP + Ala-Ala + UDP-N-acetylmuramoyl-L-alanyl-D-gamma-glutamyl-meso-2-6-diaminopimelate -> ADP + Phosphate + H+ + UDP-N-acetylmuramoyl-L-alanyl-D-glutamyl-6-carboxy-L-lysyl-D-alanyl- D-alanine | cytosol | 6.3.2.10, 6.3.2.15 | - | -
2,3,4,5-Tetrahydrodipicolinate:NAD+ oxidoreductase | NAD + tetrahydrodipicolinate <-> NADH + H+ + Dihydrodipicolinate | cytosol | 1.3.1.26 | - | -
2,3,4,5-Tetrahydrodipicolinate:NADP+ oxidoreductase | NADP + tetrahydrodipicolinate <-> NADPH + H+ + Dihydrodipicolinate | cytosol | 1.3.1.26 | - | -
Acetyl-CoA:L-2,3,4,5-tetrahydrodipicolinate N2-acetyltransferase | H2O + Acetyl-CoA + tetrahydrodipicolinate <-> CoA + L-2-Acetamido-6-oxopimelate | cytosol | 2.3.1.89 | - | -
Acetyl-L,L-diaminopimelate aminotransferase | 2-Oxoglutarate + N-acetyl-LL-2,6-diaminopimelate <-> L-Glutamate + L-2-Acetamido-6-oxopimelate | cytosol | 2.6.1.- | - | -